Organism: Chloropsis hardwickii. Proteins placed by automatic annotation (unreviewed entries).

Member: aldose 1-epimerase (EC 5.1.3.3). Genes: Galm (CHLHAR_R11155, A0A850V8U2)
  alpha-D-glucose = beta-D-glucose [RHEA:10264]
  alpha-D-galactose = beta-D-galactose [RHEA:28675]
Member: hexokinase (EC 2.7.1.1); glucokinase (EC 2.7.1.2). Genes: Hk1_1 (CHLHAR_R06133, A0A850V5V0), Hk1_0 (CHLHAR_R06130, A0A850V930)
  D-glucose + ATP = D-glucose 6-phosphate + ADP + H(+) [RHEA:17825]
  a D-hexose + ATP = a D-hexose 6-phosphate + ADP + H(+) [RHEA:22740]
  D-fructose + ATP = D-fructose 6-phosphate + ADP + H(+) [RHEA:16125]
Member: hexokinase (EC 2.7.1.1); glucokinase (EC 2.7.1.2). Genes: Hk3 (CHLHAR_R02958, A0A850ULZ4)
  D-glucose + ATP = D-glucose 6-phosphate + ADP + H(+) [RHEA:17825]
  a D-hexose + ATP = a D-hexose 6-phosphate + ADP + H(+) [RHEA:22740]
  D-fructose + ATP = D-fructose 6-phosphate + ADP + H(+) [RHEA:16125]
  D-mannose + ATP = D-mannose 6-phosphate + ADP + H(+) [RHEA:11028]

Pathway: hexose metabolism (carbohydrate metabolism) in Chloropsis hardwickii.
